L-tyrosine degradation I

Organism: Fragaria vesca subsp. Vesca
Source: Fvesca_vescaCyc enzyme list, placed on PMN pathways by enzyme name (computationally predicted pathway/genome database)

Identifier: TYRFUMCAT-PWY
Synonyms: tyrosine fumarate catabolism
Pathway class: L-tyrosine Degradation
Evidence in the reference record: computational

Summary (from the reference record of this pathway):
This pathway of L-tyrosine degradation has been characterized in mammals, some bacteria, and the fungi Aspergillus nidulans and Aspergillus fumigatus [PMID 9734339, 7568087, 15262943, 19028908] and reviewed in [PMID 15581571] and [PMID 11567547]. L-Phenylalanine degradation shares this pathway after its initial hydroxylation to L-tyrosine (see MetaCyc pathway L-phenylalanine degradation I (aerobic)). Aspergillus nidulans also degrades phenylacetate via 2-hydroxyphenylacetate to homogentisate using this pathway [PMID 7673153]. The pathway ends in intermediates of central metabolism, as indicated by the pathway links. Deficiencies of enzymes in this pathway have been associated with several human genetic disorders (as indicated in the comments for the individual enzymes in this pathway). Homogentisate is a central intermediate. In addition to being further catabolized, it can also be a biosynthetic precursor for melanins (in [PMID 8071207]), and is used by higher plants in the biosynthesis of plastoquinone and tocopherols (in [PMID 15157070] and reviewed in [PMID 15581571]) (see MetaCyc pathways plastoquinol-9 biosynthesis I and vitamin E biosynthesis (tocopherols)).

This pathway does not occur in Escherichia coli and Salmonella, which cannot utilize L-tyrosine as a carbon and energy source (McFall, E. and Newman E. G. in [Neidhardt87]). The pathway is also lacking in the yeast Saccharomyces cerevisiae which uses a limited number of carbon sources for growth, but can use most amino acids as sole nitrogen source (in [PMID 15933030]) (see MetaCyc pathways L-phenylalanine degradation II (anaerobic) and L-phenylalanine degradation III).

A variation of this pathway has been reported in some Gram positive bacteria that can degrade L-tyrosine via 2,5-dihydroxyphenylacetate (homoprotocatechuate), rather than homogentisate, to pyruvate and succinate [PMID 931949, 20216]. Another variation has been shown in the gram positive bacterium Nocardia sp. 239 which can degrade L-tyrosine to homogentisate via p-hydroxyphenylpyruvate, p-hydroxyphenylacetaldehyde, and p-hydroxyphenylacetate. D- and L-phenylalanine were similarly degraded by this organism via the corresponding non-hydroxylated compounds [deBoer88a]. There is also evidence that the yeast Yarrowia lipolytica can degrade tyrosine to homogentisate through these intermediates [PMID 11472920]. Among the archaea, however, there is little information regarding aromatic amino acid degradation, even in the well studied hyperthermophile Pyrococcus furiosus (in [PMID 15803651]), although a preliminary pathway has been proposed [PMID 8206994].

Reaction steps:
1. L-tyrosine + 2-oxoglutarate <=> 3-(4-hydroxyphenyl)pyruvate + L-glutamate (EC 2.6.1.1, 2.6.1.57, 2.6.1.5, 2.6.1.27; TYROSINE-AMINOTRANSFERASE-RXN)
   enzyme: aromatic-amino-acid transaminase, encoded by FvH4_2g15360, FvH4_3g09470, FvH4_3g09472, FvH4_3g09540
   enzyme: tyrosine aminotransferase, encoded by FvH4_3g19340, FvH4_7g28260, FvH4_4g25850, FvH4_6g26600, FvH4_6g26610, FvH4_6g31270
2. 3-(4-hydroxyphenyl)pyruvate + dioxygen => CO2 + homogentisate (EC 1.13.11.27; 4-HYDROXYPHENYLPYRUVATE-DIOXYGENASE-RXN)
   enzyme: 4-hydroxyphenylpyruvate dioxygenase, encoded by FvH4_6g38670, FvH4_5g31130, FvH4_6g00910
3. dioxygen + homogentisate => H+ + 4-maleyl-acetoacetate (EC 1.13.11.5; HOMOGENTISATE-12-DIOXYGENASE-RXN)
   enzyme: homogentisate oxygenase, encoded by FvH4_3g19020
4. 4-maleyl-acetoacetate => 4-fumaryl-acetoacetate (EC 5.2.1.2; MALEYLACETOACETATE-ISOMERASE-RXN)
   no enzyme is linked to this step in the database
5. 4-fumaryl-acetoacetate + H2O => fumarate + acetoacetate + H+ (EC 3.7.1.2; FUMARYLACETOACETASE-RXN)
   enzyme: fumarylacetoacetate hydrolase, encoded by FvH4_3g01030

Genes (15): FvH4_2g15360, FvH4_3g09470, FvH4_3g09472, FvH4_3g09540, FvH4_3g19340, FvH4_7g28260, FvH4_4g25850, FvH4_6g26600, FvH4_6g26610, FvH4_6g31270, FvH4_6g38670, FvH4_5g31130, FvH4_6g00910, FvH4_3g19020, FvH4_3g01030
